Organism: Zea mays Ms71
Source: MaizeGDB_E2P2_Ms71 E2P2 pathway table (computationally predicted pathway/genome database)

Steps:
1. L-cysteinylglycine + H2O => L-cysteine + glycine (EC 3.4.13.18)
   no enzyme is linked to this step in the database
   follows step 5
2. 5-oxo-L-proline + 2 H2O + ATP => H+ + L-glutamate + phosphate + ADP (EC 3.5.2.9)
   enzyme: 5-oxoprolinase (ATP-hydrolyzing), encoded by Zm00035ab021710
   follows step 6
3. L-glutamate + L-cysteine + ATP => γ-L-glutamyl-L-cysteine + ADP + phosphate + H+ (EC 6.3.2.2)
   enzyme: glutamate--cysteine ligase, encoded by Zm00035ab211850, Zm00035ab243780, Zm00035ab274230, Zm00035ab368590
4. glycine + γ-L-glutamyl-L-cysteine + ATP => glutathione + ADP + phosphate + H+ (EC 6.3.2.3)
   enzyme: glutathione synthase, encoded by Zm00035ab118630, Zm00035ab118650, Zm00035ab118690, Zm00035ab118760, Zm00035ab118790, Zm00035ab118810, Zm00035ab118860, Zm00035ab118890, Zm00035ab142290, Zm00035ab268390, Zm00035ab455380
5. glutathione + a proteinogenic amino acid => an α-(γ-L-glutamyl)-L-amino acid + L-cysteinylglycine (EC 2.3.2.2)
   enzyme: gamma-glutamyltransferase, encoded by Zm00035ab083340, Zm00035ab121560, Zm00035ab309800, Zm00035ab349200
6. an α-(γ-L-glutamyl)-L-amino acid => an L-amino acid + 5-oxo-L-proline (EC 4.3.2.9)
   enzyme: gamma-glutamylcyclotransferase, encoded by Zm00035ab066120, Zm00035ab088870, Zm00035ab120730, Zm00035ab165920, Zm00035ab170900, Zm00035ab170910, Zm00035ab200760, Zm00035ab210600, Zm00035ab210610, Zm00035ab249630, Zm00035ab270770, Zm00035ab280200, Zm00035ab287940, Zm00035ab350160, Zm00035ab363410, Zm00035ab440400

Genes (36): Zm00035ab021710, Zm00035ab211850, Zm00035ab243780, Zm00035ab274230, Zm00035ab368590, Zm00035ab118630, Zm00035ab118650, Zm00035ab118690, Zm00035ab118760, Zm00035ab118790, Zm00035ab118810, Zm00035ab118860, Zm00035ab118890, Zm00035ab142290, Zm00035ab268390, Zm00035ab455380, Zm00035ab083340, Zm00035ab121560, Zm00035ab309800, Zm00035ab349200, Zm00035ab066120, Zm00035ab088870, Zm00035ab120730, Zm00035ab165920, Zm00035ab170900, Zm00035ab170910, Zm00035ab200760, Zm00035ab210600, Zm00035ab210610, Zm00035ab249630, Zm00035ab270770, Zm00035ab280200, Zm00035ab287940, Zm00035ab350160, Zm00035ab363410, Zm00035ab440400

The pathway described above is: γ-glutamyl cycle

Identifier: PWY-4041
Synonyms: glutathione metabolism
Pathway class: Reductant Biosynthesis
Sub-pathways: glutathione biosynthesis
Evidence in the reference record: computational

Summary (from the reference record of this pathway):
General background: The γ-glutamyl cycle has long been regarded as a glutathione-dependent amino acid transport system across membranes into cells such as L-cysteine, L-methionine, and L-glutamine [PMID 5274454]. Others have considered the cycle as a producer of extracellular signals, i.e. gamma-glutamyl amino acids, that are converted, for example to 5-oxoproline, which activates uptake and/or metabolism of amino acids [PMID 2575355]. In either case it has been demonstrated that the γ-glutamyl cycle links the intracellular glutathione biosynthesis and the consumption of glutathione, which represents the major thiol and reductant in eukaryotic organisms. About the pathway: The first step in the cycle comprises the formation of γ-glutamyl amino acids by cleaving the γ-peptide bond between glutamate and cysteine. The enzyme(s), i.e. γ-glutamyltransferase (GGT - syn. γ-glutamyl transpeptidase, EC 2.3.2.2) has been identified and partially characterized in Arabidopsis thaliana. It has been shown that the two identified genes encoding GGT are differentially expressed indicating variant functions in special tissues [PMID 17316175]. The following steps catalyzed by γ-glutamylcyclotransferase and 5-oxoprolinase producing 5-oxoproline and L-glutamate, respectively. Those enzymes have not yet been characterized in Arabidopsis, but have been shown to be present in plants [PMID 9601076] [PMID 7445678] [PMID 16660609] [PMID 11302195]. The final steps to close the cycle are carried out by glutamate-cysteine ligase and glutathione-synthase. The formation of the amide linkage between cycsteine and glutamate is catalyzed by the glutamate-cysteine ligase; the reaction has been regarded as rate-limiting step in the formation of glutathione and was characterized in Arabidopsis thaliana [PMID 1112810] [PMID 7937837]. Glutathione synthetase is a physiological dimer and catalyzes the ATP-dependent conversion of L-γ-glutamylcysteine to glutathione. The enzyme has been found and characterized in Arabidopsis confirming its molecular function by recombinant expressed protein and functional complementation of glutathione synthase deficient heterologous organisms [PMID 8612643] [PMID 8914526] [PMID 15302873].
